Organism: Glycine max
Source: MapMan bin assignment (MapMan store resource 533)

Genes assigned to this bin (8):
- LOC100779310 (inactive protein kinase SELMODRAFT_444075)
- glyma.13g351500
- LOC100816340 (inactive protein kinase SELMODRAFT_444075)
- LOC100783226 (inactive protein kinase SELMODRAFT_444075)
- LOC100813141 (inactive protein kinase SELMODRAFT_444075)
- LOC100804766 (inactive protein kinase SELMODRAFT_444075)
- LOC100819546 (inactive protein kinase SELMODRAFT_444075)
- LOC100305413 (protein kinase family protein)

MapMan bin: Protein modification > phosphorylation > TKL protein kinase superfamily > protein kinase (PERK-related)
Identifier: 18.4.1.32
Parent bin: Protein modification > phosphorylation > TKL protein kinase superfamily
